Glycine, serine and threonine metabolism - Rhodococcus pyridinivorans SB3094
KEGG pathway rpy00260
Organism: Rhodococcus pyridinivorans SB3094 (Prokaryotes > Bacteria > Actinomycetota > Rhodococcus)
Genes are placed on KEGG's reference pathway by orthology. The organism may not use every step.
Class: Metabolism > Amino acid metabolism

[Threonine biosynthesis, aspartate => homoserine => threonine (module M00018, complete in this genome)]
Step 1: L-Aspartate => 4-Phospho-L-aspartate. ATP + L-Aspartate <=> ADP + 4-Phospho-L-aspartate (R00480, EC 2.7.2.4). Catalysed by aspartate kinase: Y013_18340.
Step 2: 4-Phospho-L-aspartate => L-Aspartate 4-semialdehyde. L-Aspartate 4-semialdehyde + Orthophosphate + NADP+ <=> 4-Phospho-L-aspartate + NADPH + H+ (R02291, EC 1.2.1.11). Catalysed by aspartate-semialdehyde dehydrogenase: Y013_18345.
Step 3: L-Aspartate 4-semialdehyde <=> L-Homoserine. L-Homoserine + NAD+ <=> L-Aspartate 4-semialdehyde + NADH + H+ (R01773, EC 1.1.1.3). Catalysed by homoserine dehydrogenase: Y013_24535. Alternatively: L-Homoserine + NADP+ <=> L-Aspartate 4-semialdehyde + NADPH + H+ (R01775, EC 1.1.1.3). Catalysed by homoserine dehydrogenase: Y013_24535.
Step 4: L-Homoserine => O-Phospho-L-homoserine. ATP + L-Homoserine <=> ADP + O-Phospho-L-homoserine (R01771, EC 2.7.1.39). Catalysed by homoserine kinase: Y013_24545.
Step 5: O-Phospho-L-homoserine => L-Threonine. O-Phospho-L-homoserine + H2O <=> L-Threonine + Orthophosphate (R01466, EC 4.2.3.1). Catalysed by threonine synthase: Y013_24540.

[Ectoine biosynthesis, aspartate => ectoine (module M00033, complete in this genome)]
Step 1: L-Aspartate => 4-Phospho-L-aspartate. Reaction R00480 (Y013_18340), as in step 1 of module M00018.
Step 2: 4-Phospho-L-aspartate => L-Aspartate 4-semialdehyde. Reaction R02291 (Y013_18345), as in step 2 of module M00018.
Step 3: L-Aspartate 4-semialdehyde => L-2,4-Diaminobutanoate. L-Glutamate + L-Aspartate 4-semialdehyde <=> 2-Oxoglutarate + L-2,4-Diaminobutanoate (R06977, EC 2.6.1.76). Catalysed by diaminobutyrate-2-oxoglutarate transaminase: Y013_00840.
Step 4: L-2,4-Diaminobutanoate => N(gamma)-Acetyldiaminobutyrate. L-2,4-Diaminobutanoate + Acetyl-CoA <=> N(gamma)-Acetyldiaminobutyrate + CoA (R06978, EC 2.3.1.178). Catalysed by L-2,4-diaminobutyric acid acetyltransferase: Y013_00845.
Step 5: N(gamma)-Acetyldiaminobutyrate => Ectoine. N(gamma)-Acetyldiaminobutyrate <=> H2O + Ectoine (R06979, EC 4.2.1.108). Catalysed by L-ectoine synthase: ectC (Y013_00835).

[Serine biosynthesis, glycerate-3P => serine (module M00020, complete in this genome)]
Step 1: 3-Phospho-D-glycerate <=> 3-Phosphonooxypyruvate. 3-Phospho-D-glycerate + NAD+ <=> 3-Phosphonooxypyruvate + NADH + H+ (R01513, EC 1.1.1.95). Catalysed by D-3-phosphoglycerate dehydrogenase / 2-oxoglutarate reductase: Y013_06715.
Step 2: 3-Phosphonooxypyruvate <=> O-Phospho-L-serine. O-Phospho-L-serine + 2-Oxoglutarate <=> 3-Phosphonooxypyruvate + L-Glutamate (R04173, EC 2.6.1.52). Catalysed by phosphoserine aminotransferase: Y013_20595.
Step 3: O-Phospho-L-serine => L-Serine. O-Phospho-L-serine + H2O <=> L-Serine + Orthophosphate (R00582, EC 3.1.3.3). Catalysed by phosphoserine phosphatase: Y013_06950.

[Glycine cleavage system (module M00621, complete in this genome)]
Step 1: Glycine + Lipoylprotein <=> [Protein]-S8-aminomethyldihydrolipoyllysine + CO2 (R03425, EC 1.4.4.2). Catalysed by glycine cleavage system P protein (glycine dehydrogenase): Y013_04495.
Step 2: [Protein]-S8-aminomethyldihydrolipoyllysine + Tetrahydrofolate <=> Dihydrolipoylprotein + 5,10-Methylenetetrahydrofolate + Ammonia (R04125, EC 2.1.2.10). Catalysed by glycine cleavage system T protein (aminomethyltransferase): Y013_06035.
Step 3: Dihydrolipoylprotein => Lipoylprotein. Dihydrolipoylprotein + NAD+ <=> Lipoylprotein + NADH + H+ (R03815, EC 1.8.1.4). Catalysed by dihydrolipoyl dehydrogenase: Y013_09850, Y013_12640, Y013_13970.
Step 4: From the substrate of step 2: Glycine + Tetrahydrofolate => Ammonia + 5,10-Methylenetetrahydrofolate. Glycine + Tetrahydrofolate + NAD+ <=> 5,10-Methylenetetrahydrofolate + Ammonia + CO2 + NADH + H+ (R01221, EC 1.4.1.27). Catalysed by glycine cleavage system P protein (glycine dehydrogenase): Y013_04495; dihydrolipoyl dehydrogenase: Y013_09850, Y013_12640, Y013_13970; glycine cleavage system T protein (aminomethyltransferase): Y013_06035; glycine cleavage system H protein: Y013_04520.

[Cysteine biosynthesis, homocysteine + serine => cysteine (module M00338, complete in this genome)]
Step 1: L-Serine + L-Homocysteine => L-Cystathionine. L-Serine + L-Homocysteine <=> L-Cystathionine + H2O (R01290, EC 4.2.1.22). Catalysed by cystathionine beta-synthase: Y013_21800.
Step 2: L-Cystathionine <=> L-Cysteine. L-Cystathionine + H2O <=> L-Cysteine + Ammonia + 2-Oxobutanoate (R01001, EC 4.4.1.1). Catalysed by cystathionine gamma-lyase: Y013_06630.

[Betaine degradation, bacteria, betaine => pyruvate (module M00975, partly present)]
Step 1: Betaine => N,N-Dimethylglycine. Reaction R13016. No gene is listed for this step.
Step 2: N,N-Dimethylglycine => Sarcosine. Reaction R01564 or R01565 or R13028. No gene is listed for this step.
Step 3: Sarcosine => Glycine. Sarcosine + H2O + Oxygen <=> Glycine + Formaldehyde + Hydrogen peroxide (R00610, EC 1.5.3.1). Catalysed by sarcosine oxidase: Y013_10230, Y013_14350.
Step 4: Glycine <=> L-Serine. 5,10-Methylenetetrahydrofolate + Glycine + H2O <=> Tetrahydrofolate + L-Serine (R00945, EC 2.1.2.1). Catalysed by glycine hydroxymethyltransferase: Y013_21870.
Step 5: L-Serine => Pyruvate. L-Serine <=> Pyruvate + Ammonia (R00220, EC 4.3.1.19). Catalysed by threonine dehydratase: Y013_05650.

[Further reactions]
* Ectoine => 5-Hydroxyectoine. Ectoine + 2-Oxoglutarate + Oxygen <=> 5-Hydroxyectoine + Succinate + CO2 (R08050, EC 1.14.11.55). Catalysed by ectoine hydroxylase: Y013_20325.
* L-Threonine => 2-Oxobutanoate. L-Threonine <=> 2-Oxobutanoate + Ammonia (R00996, EC 4.3.1.19). Catalysed by threonine dehydratase: Y013_05650.
* L-Serine => L-Cysteine. L-Serine + Hydrogen sulfide <=> L-Cysteine + H2O (R00891, EC 4.2.1.22). Catalysed by cystathionine beta-synthase: Y013_21800.
* L-Serine => Phosphatidylserine. CDP-diacylglycerol + L-Serine <=> CMP + Phosphatidylserine (R01800, EC 2.7.8.8). Catalysed by CDP-diacylglycerol---serine O-phosphatidyltransferase: Y013_10010, Y013_14130.
* L-Serine => L-Tryptophan. L-Serine + Indoleglycerol phosphate <=> L-Tryptophan + D-Glyceraldehyde 3-phosphate + H2O (R02722, EC 4.2.1.20). Catalysed by tryptophan synthase alpha chain: Y013_05320; tryptophan synthase beta chain: Y013_05325; tryptophan synthase beta chain: Y013_23200.
* D-Glycerate => 2-Phospho-D-glycerate. D-Glycerate + ATP <=> 2-Phospho-D-glycerate + ADP (R08572, EC 2.7.1.165). Catalysed by glycerate 2-kinase: Y013_02475, Y013_23275, Y013_23750.
* 2-Phospho-D-glycerate <=> 3-Phospho-D-glycerate (R01518, EC 5.4.2.11). Catalysed by 2,3-bisphosphoglycerate-dependent phosphoglycerate mutase: gpmA (Y013_09450).

[Modules complete in this genome]
* Serine biosynthesis, glycerate-3P => serine (M00020)
* Ectoine biosynthesis, aspartate => ectoine (M00033)
* Cysteine biosynthesis, homocysteine + serine => cysteine (M00338)
* Threonine biosynthesis, aspartate => homoserine => threonine (M00018)
* Glycine cleavage system (M00621)
